Organism: Petunia axillaris
Source: MapMan bin assignment (PLAZA 5.0)

Genes assigned to this bin (4):
Peaxi162Scf01397g00001, Peaxi162Scf00463g00128, Peaxi162Scf00078g00422, Peaxi162Scf00003g04712

MapMan bin: Protein biosynthesis > ribosome biogenesis > small ribosomal subunit (SSU) > SSU proteome > component RPS5
Identifier: 17.1.3.1.6
Parent bin: Protein biosynthesis > ribosome biogenesis > small ribosomal subunit (SSU) > SSU proteome
